Ubiquinone and other terpenoid-quinone biosynthesis in Anolis carolinensis
Subsystem of Path2Models BMID000000141339, a genome-scale metabolic model of Anolis carolinensis. It holds 18 reactions and 12 genes.
The model assigns no subsystems; reactions are grouped by the KEGG pathway of their KEGG reaction, so a group may be only a fragment of its pathway. Arrows are two-way because the pipeline did not curate directions.

- S-adenosyl-L-homocysteine + 3-Polyprenyl-4-hydroxy-5-methoxybenzoate <=> S-adenosyl-L-methionine + 3-Polyprenyl-4,5-dihydroxybenzoate in the intracellular. S-adenosyl-L-methionine:3-Polyprenyl-4,5-dihydroxylate 5-O-methyltransferase (EC 2.1.1.114), encoded by coq3.
- H(+) + S-adenosyl-L-homocysteine + 3-all-trans-hexaprenyl-4-hydroxy-5-methoxybenzoate <=> S-adenosyl-L-methionine + 3-all-trans-hexaprenyl-4,5-dihydroxybenzoate in the intracellular. S-adenosyl-L-methionine:3-hexaprenyl-4,5-dihydroxylate O-methyltransferase (EC 2.1.1.114), encoded by coq3.
- S-adenosyl-L-homocysteine + 2-Polyprenyl-3-methyl-6-methoxy-1,4-benzoquinone <=> S-adenosyl-L-methionine + 2-Polyprenyl-6-methoxy-1,4-benzoquinone in the intracellular. R08774 (EC 2.1.1.201), encoded by coq5.
- H2O + 2-Polyprenyl-6-methoxy-1,4-benzoquinone <=> dioxygen + 2-Polyprenyl-6-methoxyphenol in the intracellular. R08773 (EC 1.14.13.-), encoded by coq6.
- CO(2) + homogentisate <=> 3-(4-hydroxyphenyl)pyruvate + dioxygen in the intracellular. 4-Hydroxyphenylpyruvate:oxygen oxidoreductase (hydroxylating,decarboxylating) (EC 1.13.11.27), encoded by hpd.
- 2-oxoglutarate + L-tyrosine zwitterion <=> 3-(4-hydroxyphenyl)pyruvate + L-glutamate in the intracellular. L-tyrosine:2-oxoglutarate aminotransferase (EC 2.6.1.1, 2.6.1.5, 2.6.1.57, 2.6.1.9), encoded by tat or got1 or got2 or LOC100563852 or LOC100566795.
- H2O + 2-hexaprenyl-6-methoxy-1,4-benzoquinone <=> dioxygen + 2-hexaprenyl-6-methoxyphenol in the intracellular. R04982 (EC 1.14.13.-), encoded by coq6.
- H2O + 2,3-epoxyphylloquinone + Gla protein <=> CO(2) + phyllohydroquinone + dioxygen + Gla protein precursor in the intracellular. peptidyl-glutamate 4-carboxylase (2-methyl-3-phytyl-1,4-naphthoquinone-epoxidizing) (EC 4.1.1.90), encoded by ggcx.
- H(+) + NADH(2-) + Phylloquinone <=> phyllohydroquinone + NAD(+) in the intracellular. NADH:phylloquinone oxidoreductase (EC 1.6.5.2), encoded by nqo1.
- H(+) + NADH(2-) + Menaquinone <=> NAD(+) + Menaquinol in the intracellular. NADH:menaquinone oxidoreductase (EC 1.6.5.2), encoded by nqo1.
- H2O + Gla protein + 2,3-Epoxymenaquinone <=> CO(2) + dioxygen + Menaquinol + Gla protein precursor in the intracellular. peptidyl-glutamate 4-carboxylase (menaquinone-epoxidizing) (EC 4.1.1.90), encoded by ggcx.
- H(+) + S-adenosyl-L-homocysteine + 2-Hexaprenyl-3-methyl-6-methoxy-1,4-benzoquinone <=> S-adenosyl-L-methionine + 2-hexaprenyl-6-methoxy-1,4-benzoquinone in the intracellular. R04983 (EC 2.1.1.201), encoded by coq5.
- S-adenosyl-L-homocysteine + Ubiquinone <=> S-adenosyl-L-methionine + 2-Polyprenyl-3-methyl-5-hydroxy-6-methoxy-1,4-benzoquinone in the intracellular. R08781 (EC 2.1.1.114, 2.1.1.64), encoded by coq3.
- Ubiquinone-6 + S-adenosyl-L-homocysteine <=> S-adenosyl-L-methionine + 2-Hexaprenyl-3-methyl-5-hydroxy-6-methoxy-1,4-benzoquinone in the intracellular. S-adenosyl-L-methionine:2-hexaprenyl-3-methyl-5-hydroxy-6-methoxy-1,4-benzoquinone 3-O-methyltransferase (EC 2.1.1.114), encoded by coq3.
- H(+) + S-adenosyl-L-homocysteine + Ubiquinone-9 <=> S-adenosyl-L-methionine + 3-demethylubiquinone-9 in the intracellular. S-adenosyl-L-methionine:2-nonaprenyl-3-methyl-5-hydroxy-6-methoxy-1,4-benzoquinone 3-O-methyltransferase (EC 2.1.1.64), encoded by coq3.
- H(+) + diphosphate(3-) + 4-Hydroxy-3-polyprenylbenzoate <=> 4-hydroxybenzoate + all-trans-Polyprenyl diphosphate in the intracellular. Polyisopentenylpyrolinate:4-hydroxybenzoate nonaprenyltransferase (EC 2.5.1.-, 2.5.1.39), encoded by coq2.
- all-trans-Hexaprenyl diphosphate + 4-hydroxybenzoate <=> diphosphate(3-) + 3-hexaprenyl-4-hydroxybenzoate in the intracellular. R05616 (EC 2.5.1.-, 2.5.1.39), encoded by coq2.
- H(+) + diphosphate(3-) + nonaprenyl-4-hydroxybenzoate <=> 4-hydroxybenzoate + Solanesyl diphosphate in the intracellular. solanesyl-diphosphate:4-hydroxybenzoate nonaprenyltransferase (EC 2.5.1.39), encoded by coq2.